Selenocysteinyl-tRNA(Sec) biosynthesis in Persicirhabdus sediminis

Class: Aminoacyl-tRNA biosynthesis. Proteins placed by automatic annotation (unreviewed entries).

Sub-pathway: L-seryl-tRNA(Sec) from L-serine and tRNA(Sec)
Step 1 of 1: serine--tRNA ligase (EC 6.1.1.11). Genes: serS (JIN82_03660, A0A8J7MD04)
  tRNA(Ser) + L-serine + ATP = L-seryl-tRNA(Ser) + AMP + diphosphate + H(+) [RHEA:12292]
  tRNA(Sec) + L-serine + ATP = L-seryl-tRNA(Sec) + AMP + diphosphate + H(+) [RHEA:42580]

Sub-pathway: selenocysteinyl-tRNA(Sec) from L-seryl-tRNA(Sec) (bacterial route)
Step 1 of 1: L-seryl-tRNA(Sec) selenium transferase (EC 2.9.1.1). Genes: selA (JIN82_08265, A0A8J7MEQ2)
  L-seryl-tRNA(Sec) + selenophosphate + H(+) = L-selenocysteinyl-tRNA(Sec) + phosphate [RHEA:22728]
